EMBL GEMs Defluviitalea phaphyphila Alg1: Nucleotide Metabolism
Organism: Defluviitalea phaphyphila Alg1
4 reactions and 4 genes.
The model file names no subsystems; reactions are grouped by the subsystem or pathway that their identifiers have in BiGG, VMH, KEGG or MetaCyc, so a group may be only a fragment of its pathway.

reaction | equation | compartment | EC | gene rule | PMID
Adenylate kinase (Inorganic triphosphate) | AMP + Inorganic triphosphate <-> ADP + Diphosphate | cytosol | 2.7.4.3 | WP_058485946.1 | -
CMP deaminase | CMP + H+ + H2O -> Ammonium + UMP | cytosol | 3.5.4.12 | WP_058486024.1 | -
CTP synthase  NH3 | ATP + Ammonium + UTP -> ADP + CTP + 2 H+ + Phosphate | cytosol | 6.3.4.2 | WP_058485879.1 | -
5-Methylcytosine aminohydrolase | H+ + H2O + 5-Methylcytosine <-> Ammonium + Thymine | cytosol | 3.5.4.1 | WP_058486970.1 | -

Genes: WP_058485946.1, WP_058486024.1, WP_058485879.1, WP_058486970.1